Na+-translocating Fd:NADH oxidoreductase in Gottschalkia acidurici 9a

Genome GCF_000299355.1 (Tissierellia); 6 of 6 orthologous groups present.

- RnfA, Na+-translocating ferredoxin:NAD+ oxidoreductase RNF, RnfA subunit (COG4657; EC 7.2.1.2): CURI_RS05055 (WP_014967152.1, 190 aa)
- RnfB, Na+-translocating ferredoxin:NAD+ oxidoreductase RNF, RnfB subunit (COG2878; EC 7.2.1.2): CURI_RS05060 (WP_014967153.1, 324 aa), CURI_RS05300 (WP_014967199.1, 243 aa)
- RnfC, Na+-translocating ferredoxin:NAD+ oxidoreductase  RNF, RnfC subunit (COG4656; EC 7.2.1.2): CURI_RS05035 (WP_014967148.1, 440 aa), CURI_RS10185 (WP_041701769.1, 1176 aa)
- RnfD, Na+-translocating ferredoxin:NAD+ oxidoreductase  RNF, RnfD subunit (COG4658; EC 7.2.1.2): CURI_RS05040 (WP_014967149.1, 313 aa)
- RnfE, Na+-translocating ferredoxin:NAD+ oxidoreductase  RNF, RnfE subunit (COG4660; EC 7.2.1.2): CURI_RS05050 (WP_014967151.1, 203 aa)
- RnfG, Na+-translocating ferredoxin:NAD+ oxidoreductase RNF, RnfG subunit (COG4659; EC 7.2.1.2): CURI_RS05045 (WP_014967150.1, 190 aa)
